One subsystem of Gut microbiome atlas model msp_0149, a genome-scale metabolic model of unclassified Bacteroides (metagenomic species pangenome msp_0149): 18 reactions.
The model file names no subsystems; reactions are grouped by the subsystem or pathway that their identifiers have in BiGG, VMH, KEGG or MetaCyc, so a group may be only a fragment of its pathway.

- ATP + H+ + L-Tyrosine + tRNA(Tyr) -> PPi + AMP + L-Tyrosyl-tRNA(Tyr) in the cytosol. L-Tyrosine:tRNA(Tyr) ligase (AMP-forming) (EC 6.1.1.1), no gene assigned.
- ATP + L-Alanine + H+ + tRNA(Ala) -> PPi + AMP + L-Alanyl-tRNA in the cytosol. L-Alanine:tRNA(Ala) ligase (AMP-forming) (EC 6.1.1.7), no gene assigned.
- ATP + L-Arginine + H+ + tRNA(Arg) -> PPi + AMP + L-Arginyl-tRNA in the cytosol. L-Arginine:tRNA(Arg) ligase (AMP-forming) (EC 6.1.1.19), no gene assigned.
- ATP + H+ + L-Asparagine + tRNA(Asn) -> PPi + AMP + Asn-tRNA(Asn) in the cytosol. L-Asparagine:tRNA(Asn) ligase (AMP-forming) (EC 6.1.1.22), no gene assigned.
- ATP + H+ + L-Cysteine + tRNA(Cys) -> PPi + AMP + L-Cysteinyl-tRNA(Cys) in the cytosol. L-Cysteine:tRNA(Cys) ligase (AMP-forming) (EC 6.1.1.16), no gene assigned.
- ATP + L-Glutamine + H+ + tRNA(Gln) -> PPi + AMP + Gln-tRNA(Gln) in the cytosol. L-Glutamine:tRNA(Gln) ligase (AMP-forming) (EC 6.1.1.18), no gene assigned.
- ATP + Glycine + H+ + tRNA(Gly) -> PPi + AMP + Glycyl-tRNA(Gly) in the cytosol. Glycine:tRNA(Gly) ligase (AMP-forming) (EC 6.1.1.14), no gene assigned.
- ATP + H+ + L-Histidine + tRNA(His) -> PPi + AMP + L-Histidyl-tRNA(His) in the cytosol. L-Histidine:tRNA(His) ligase (AMP-forming) (EC 6.1.1.21), no gene assigned.
- ATP + H+ + L-Isoleucine + tRNA(Ile) -> PPi + AMP + L-Isoleucyl-tRNA(Ile) in the cytosol. L-Isoleucine:tRNA(Ile) ligase (AMP-forming) (EC 6.1.1.5), no gene assigned.
- ATP + H+ + L-Leucine + tRNA(Leu) -> PPi + AMP + L-Leucyl-tRNA in the cytosol. L-Leucine:tRNA(Leu) ligase (AMP-forming) (EC 6.1.1.4), no gene assigned.
- ATP + L-Methionine + H+ + tRNA(Met) -> PPi + AMP + L-Methionyl-tRNA in the cytosol. L-Methionine:tRNAMet ligase (AMP-forming) (EC 6.1.1.10), no gene assigned.
- ATP + L-Phenylalanine + H+ + tRNA(Phe) -> PPi + AMP + L-Phenylalanyl-tRNA(Phe) in the cytosol. L-Phenylalanine:tRNA(Ala) ligase (AMP-forming) (EC 6.1.1.20), no gene assigned.
- ATP + H+ + L-Proline + tRNA(Pro) -> PPi + AMP + L-Prolyl-tRNA(Pro) in the cytosol. L-Proline:tRNA(Pro) ligase (AMP-forming) (EC 6.1.1.15), no gene assigned.
- ATP + L-Serine + tRNA(Ser) -> PPi + AMP + L-Seryl-tRNA(Ser) in the cytosol. L-Serine:tRNA(Ser) ligase (AMP-forming) (EC 6.1.1.11), no gene assigned.
- ATP + L-Threonine + tRNA(Thr) -> PPi + AMP + L-Threonyl-tRNA(Thr) in the cytosol. L-Threonine:tRNA(Thr) ligase (AMP-forming) (EC 6.1.1.3), no gene assigned.
- ATP + L-Tryptophan + H+ + tRNA(Trp) -> PPi + AMP + L-Tryptophanyl-tRNA(Trp) in the cytosol. L-Tryptophan -tRNA(Trp) ligase (AMP-forming) (EC 6.1.1.2), no gene assigned.
- ATP + H+ + L-Valine + tRNA(Val) -> PPi + AMP + L-Valyl-tRNA(Val) in the cytosol. L-Valine:tRNAVal ligase (AMP-forming) (EC 6.1.1.9), no gene assigned.
- ATP + L-Aspartate + H+ + tRNA(Asp) -> PPi + AMP + L-Aspartyl-tRNA(Asp) in the cytosol. L-Aspartate:tRNA(Asp) ligase (AMP-forming) (EC 6.1.1.12, 6.1.1.23), no gene assigned.

Subsystem: Aminoacyl-tRNA biosynthesis